Solute transport > primary active transport > V-type ATPase complex > peripheral V1 subcomplex > subunit E
Lonicera japonica, MapMan bin assignment (PLAZA 5.0)

Identifier: 24.1.1.2.5
Parent bin: Solute transport > primary active transport > V-type ATPase complex > peripheral V1 subcomplex

Genes assigned to this bin (2):
- Lj2C57G2
- Lj2C172G6
